Organism: Zea mays
Source: MapMan bin assignment (PLAZA 5.0)

Genes assigned to this bin (1):
- LOC100283777 (30S ribosomal protein S1,chloroplastic-like)

MapMan bin: Protein biosynthesis > organelle machinery > plastidial ribosome > small ribosomal subunit proteome > component psRPS1
Identifier: 17.7.2.2.1
Parent bin: Protein biosynthesis > organelle machinery > plastidial ribosome > small ribosomal subunit proteome
